L-methionine biosynthesis via salvage pathway in Leptospira semungkisensis

Class: Amino-acid biosynthesis. Proteins placed by automatic annotation (unreviewed entries).

Sub-pathway: S-methyl-5-thio-alpha-D-ribose 1-phosphate from S-methyl-5'-thioadenosine (phosphorylase route)
Step 1 of 1: S-methyl-5'-thioadenosine phosphorylase (EC 2.4.2.28). Genes: mtnP (EHO59_02850, A0A4V6QKM7)
  S-methyl-5'-thioadenosine + phosphate = 5-(methylsulfanyl)-alpha-D-ribose 1-phosphate + adenine [RHEA:11852]

Sub-pathway: L-methionine from S-methyl-5-thio-alpha-D-ribose 1-phosphate
Step 1 of 6: S-methyl-5-thioribose-1-phosphate isomerase (EC 5.3.1.23). Genes: mtnA (EHO59_17400, A0A4V3JAS1)
  5-(methylsulfanyl)-alpha-D-ribose 1-phosphate = 5-(methylsulfanyl)-D-ribulose 1-phosphate [RHEA:19989]
Step 2 of 6: methylthioribulose 1-phosphate dehydratase (EC 4.2.1.109). Genes: mtnB (EHO59_09630, A0A4V3JBW3)
  5-(methylsulfanyl)-D-ribulose 1-phosphate = 5-methylsulfanyl-2,3-dioxopentyl phosphate + H2O [RHEA:15549]
Step 3 of 6: acireductone synthase (EC 3.1.3.77). Genes: mtnC (EHO59_09200, A0A4R9G0T8)
  5-methylsulfanyl-2,3-dioxopentyl phosphate + H2O = 1,2-dihydroxy-5-(methylsulfanyl)pent-1-en-3-one + phosphate [RHEA:21700]
Step 5 of 6: acireductone dioxygenase (Fe(2+)-requiring) (EC 1.13.11.54); acireductone dioxygenase (Ni(2+)-requiring) (EC 1.13.11.53). Genes: mtnD (EHO59_09635, A0A4R9FZ99)
  1,2-dihydroxy-5-(methylsulfanyl)pent-1-en-3-one + O2 = 4-methylsulfanyl-2-oxobutanoate + formate + 2 H(+) [RHEA:24504]
  1,2-dihydroxy-5-(methylsulfanyl)pent-1-en-3-one + O2 = 3-(methylsulfanyl)propanoate + CO + formate + 2 H(+) [RHEA:14161]
